Organism: Horornis vulcanius. Proteins placed by automatic annotation (unreviewed entries).

Member: protein xylosyltransferase (EC 2.4.2.26). Genes: Xylt2 (HORVUL_R02823, A0A7L3MTB4)
  L-seryl-[protein] + UDP-alpha-D-xylose = 3-O-(beta-D-xylosyl)-L-seryl-[protein] + UDP + H(+) [RHEA:50192]

Pathway: chondroitin sulfate biosynthesis (glycan metabolism) in Horornis vulcanius.
